TP53 Regulates Transcription of Cell Death Genes

Organism: Gallus gallus
Source: Reactome R-GGA-5633008; GO: regulation of apoptotic process (GO:0042981)

Inferred computationally, by protein orthology, from the curated human pathway; names of forms and residue numbers follow that pathway's proteins.

Evidence (PubMed): 11559530, 10733530, 15377670, 26122615, 17442733, 11684014, 14688482, 11511362, 15735003, 12606722, 11382926, 14623878, 11054413, 17349958, 10973264, 9326928, 24739573, 17284521, 16249378, 14614825, 14729977, 18676979, 23703390, 23059823, 16230375, 15289308, 12402042, 7566179, 11278253, 23365256, 18431400, 10777207, 18719709, 15797384, 12851404, 19040420, 12089322, 19615968, 11463392, 20353938, 7834749, 15577913, 11919562, 19549844, 16140933, 22766503, 15607964, 16135520, 10807576, 15273740, 15580302, 15126337

Parent pathway: Transcriptional Regulation by TP53
Contains the pathways:
- TP53 Regulates Transcription of Genes Involved in Cytochrome C Release
- TP53 regulates transcription of several additional cell death genes whose specific roles in p53-dependent apoptosis remain uncertain

Members (sub-pathways included) (3): BNIP3L, STEAP3, TP53I3